1-deoxy-D-xylulose 5-phosphate biosynthesis in Roseicitreum antarcticum

Class: Metabolic intermediate biosynthesis. Proteins placed by automatic annotation (unreviewed entries).

Sub-pathway: 1-deoxy-D-xylulose 5-phosphate from D-glyceraldehyde 3-phosphate and pyruvate
Step 1 of 1: 1-deoxy-D-xylulose-5-phosphate synthase (EC 2.2.1.7). Genes: dxs (SAMN04488238_101279, A0A1H2RDH4), dxs (SAMN04488238_107184, A0A1H3AZA2)
  D-glyceraldehyde 3-phosphate + pyruvate + H(+) = 1-deoxy-D-xylulose 5-phosphate + CO2 [RHEA:12605]
